L-cysteine biosynthesis in Metschnikowia pulcherrima

Class: Amino-acid biosynthesis. Proteins placed by automatic annotation (unreviewed entries).

Sub-pathway: L-cysteine from L-homocysteine and L-serine
Step 1 of 2: cystathionine beta-synthase (EC 4.2.1.22). Genes: HF325_000225 (A0A8H7LEE8)
  L-homocysteine + L-serine = L,L-cystathionine + H2O [RHEA:10112]
